# Fatty acid biosynthesis - Cicer arietinum (chickpea)
KEGG pathway cam00061
Organism: Cicer arietinum (chickpea) (Eukaryotes > Plants > Eudicots > Pea family)
The steps and any description are KEGG's general ones. This genome's genes are matched to them by orthology.
Class: Metabolism > Lipid metabolism

Fatty acid biosynthesis, elongation (module M00083, complete in this genome):
Step 1: Acetyl-[acyl-carrier protein] + Malonyl-[acyl-carrier protein] => Acetoacetyl-[acp]. Acetyl-[acyl-carrier protein] + Malonyl-[acyl-carrier protein] <=> Acetoacetyl-[acp] + CO2 + Acyl-carrier protein (R04355, EC 2.3.1.179). Catalysed by 3-oxoacyl-[acyl-carrier-protein] synthase II: 101490506, 101491586, 101491705, 101501420, 101512172.
Step 2: Acetoacetyl-[acp] <=> (3R)-3-Hydroxybutanoyl-[acyl-carrier protein]. (3R)-3-Hydroxybutanoyl-[acyl-carrier protein] + NADP+ <=> Acetoacetyl-[acp] + NADPH + H+ (R04533, EC 1.1.1.100). Catalysed by 3-oxoacyl-[acyl-carrier protein] reductase: 101489757, 101498367, 101498708, 101511389.
Step 3: (3R)-3-Hydroxybutanoyl-[acyl-carrier protein] <=> But-2-enoyl-[acyl-carrier protein]. (3R)-3-Hydroxybutanoyl-[acyl-carrier protein] <=> But-2-enoyl-[acyl-carrier protein] + H2O (R04428, EC 4.2.1.59). Catalysed by 3-hydroxyacyl-[acyl-carrier-protein] dehydratase: 101491266, 101509972.
Step 4: But-2-enoyl-[acyl-carrier protein] <=> Butyryl-[acp]. Butyryl-[acp] + NAD+ <=> But-2-enoyl-[acyl-carrier protein] + NADH + H+ (R04429, EC 1.3.1.9). Catalysed by enoyl-[acyl-carrier protein] reductase I: 101501718, 101503362. Alternatively: Butyryl-[acp] + NADP+ <=> But-2-enoyl-[acyl-carrier protein] + NADPH + H+ (R04430, EC 1.3.1.10, 1.3.1.-). Catalysed by enoyl-[acyl-carrier protein] reductase I: 101501718, 101503362; mitochondrial enoyl-[acyl-carrier protein] reductase / trans-2-enoyl-CoA reductase: 101497450.
Step 5: Butyryl-[acp] + Malonyl-[acyl-carrier protein] => 3-Oxohexanoyl-[acp]. Butyryl-[acp] + Malonyl-[acyl-carrier protein] <=> 3-Oxohexanoyl-[acp] + CO2 + Acyl-carrier protein (R04952, EC 2.3.1.179). Catalysed by 3-oxoacyl-[acyl-carrier-protein] synthase II: 101490506, 101491586, 101491705, 101501420, 101512172.
Step 6: 3-Oxohexanoyl-[acp] <=> (3R)-3-Hydroxyhexanoyl-[acyl-carrier protein]. (3R)-3-Hydroxyhexanoyl-[acyl-carrier protein] + NADP+ <=> 3-Oxohexanoyl-[acp] + NADPH + H+ (R04953, EC 1.1.1.100). Catalysed by 3-oxoacyl-[acyl-carrier protein] reductase: 101489757, 101498367, 101498708, 101511389.
Step 7: (3R)-3-Hydroxyhexanoyl-[acyl-carrier protein] <=> trans-Hex-2-enoyl-[acp]. (3R)-3-Hydroxyhexanoyl-[acyl-carrier protein] <=> trans-Hex-2-enoyl-[acp] + H2O (R04954, EC 4.2.1.59). Catalysed by 3-hydroxyacyl-[acyl-carrier-protein] dehydratase: 101491266, 101509972.
Step 8: trans-Hex-2-enoyl-[acp] <=> Hexanoyl-[acp]. Hexanoyl-[acp] + NAD+ <=> trans-Hex-2-enoyl-[acp] + NADH + H+ (R04955, EC 1.3.1.9). Catalysed by enoyl-[acyl-carrier protein] reductase I: 101501718, 101503362. Alternatively: Hexanoyl-[acp] + NADP+ <=> trans-Hex-2-enoyl-[acp] + NADPH + H+ (R04956, EC 1.3.1.10, 1.3.1.-). Catalysed by enoyl-[acyl-carrier protein] reductase I: 101501718, 101503362; mitochondrial enoyl-[acyl-carrier protein] reductase / trans-2-enoyl-CoA reductase: 101497450.
Step 9: Hexanoyl-[acp] + Malonyl-[acyl-carrier protein] => 3-Oxooctanoyl-[acp]. Hexanoyl-[acp] + Malonyl-[acyl-carrier protein] <=> 3-Oxooctanoyl-[acp] + CO2 + Acyl-carrier protein (R04957, EC 2.3.1.179). Catalysed by 3-oxoacyl-[acyl-carrier-protein] synthase II: 101490506, 101491586, 101491705, 101501420, 101512172.
Step 10: 3-Oxooctanoyl-[acp] <=> (3R)-3-Hydroxyoctanoyl-[acyl-carrier protein]. (3R)-3-Hydroxyoctanoyl-[acyl-carrier protein] + NADP+ <=> 3-Oxooctanoyl-[acp] + NADPH + H+ (R04536, EC 1.1.1.100). Catalysed by 3-oxoacyl-[acyl-carrier protein] reductase: 101489757, 101498367, 101498708, 101511389.
Step 11: (3R)-3-Hydroxyoctanoyl-[acyl-carrier protein] <=> trans-Oct-2-enoyl-[acp]. (3R)-3-Hydroxyoctanoyl-[acyl-carrier protein] <=> trans-Oct-2-enoyl-[acp] + H2O (R04537, EC 4.2.1.59). Catalysed by 3-hydroxyacyl-[acyl-carrier-protein] dehydratase: 101491266, 101509972.
Step 12: trans-Oct-2-enoyl-[acp] <=> Octanoyl-[acp]. Octanoyl-[acp] + NAD+ <=> trans-Oct-2-enoyl-[acp] + NADH + H+ (R04958, EC 1.3.1.9). Catalysed by enoyl-[acyl-carrier protein] reductase I: 101501718, 101503362. Alternatively: Octanoyl-[acp] + NADP+ <=> trans-Oct-2-enoyl-[acp] + NADPH + H+ (R04959, EC 1.3.1.10, 1.3.1.-). Catalysed by enoyl-[acyl-carrier protein] reductase I: 101501718, 101503362; mitochondrial enoyl-[acyl-carrier protein] reductase / trans-2-enoyl-CoA reductase: 101497450.
Step 13: Octanoyl-[acp] + Malonyl-[acyl-carrier protein] => 3-Oxodecanoyl-[acp]. Octanoyl-[acp] + Malonyl-[acyl-carrier protein] <=> 3-Oxodecanoyl-[acp] + CO2 + Acyl-carrier protein (R04960, EC 2.3.1.179). Catalysed by 3-oxoacyl-[acyl-carrier-protein] synthase II: 101490506, 101491586, 101491705, 101501420, 101512172.
Step 14: 3-Oxodecanoyl-[acp] <=> (3R)-3-Hydroxydecanoyl-[acyl-carrier protein]. (3R)-3-Hydroxydecanoyl-[acyl-carrier protein] + NADP+ <=> 3-Oxodecanoyl-[acp] + NADPH (R04534, EC 1.1.1.100). Catalysed by 3-oxoacyl-[acyl-carrier protein] reductase: 101489757, 101498367, 101498708, 101511389.
Step 15: (3R)-3-Hydroxydecanoyl-[acyl-carrier protein] <=> trans-Dec-2-enoyl-[acp]. (3R)-3-Hydroxydecanoyl-[acyl-carrier protein] <=> trans-Dec-2-enoyl-[acp] + H2O (R04535, EC 4.2.1.59). Catalysed by 3-hydroxyacyl-[acyl-carrier-protein] dehydratase: 101491266, 101509972.
Step 16: trans-Dec-2-enoyl-[acp] <=> Decanoyl-[acp]. Decanoyl-[acp] + NAD+ <=> trans-Dec-2-enoyl-[acp] + NADH + H+ (R04961, EC 1.3.1.9). Catalysed by enoyl-[acyl-carrier protein] reductase I: 101501718, 101503362. Alternatively: Decanoyl-[acp] + NADP+ <=> trans-Dec-2-enoyl-[acp] + NADPH + H+ (R04962, EC 1.3.1.10, 1.3.1.-). Catalysed by enoyl-[acyl-carrier protein] reductase I: 101501718, 101503362; mitochondrial enoyl-[acyl-carrier protein] reductase / trans-2-enoyl-CoA reductase: 101497450.
Step 17: Decanoyl-[acp] + Malonyl-[acyl-carrier protein] => 3-Oxododecanoyl-[acp]. Decanoyl-[acp] + Malonyl-[acyl-carrier protein] <=> 3-Oxododecanoyl-[acp] + CO2 + Acyl-carrier protein (R04963, EC 2.3.1.179). Catalysed by 3-oxoacyl-[acyl-carrier-protein] synthase II: 101490506, 101491586, 101491705, 101501420, 101512172.
Step 18: 3-Oxododecanoyl-[acp] <=> (3R)-3-Hydroxydodecanoyl-[acyl-carrier protein]. (3R)-3-Hydroxydodecanoyl-[acyl-carrier protein] + NADP+ <=> 3-Oxododecanoyl-[acp] + NADPH + H+ (R04964, EC 1.1.1.100). Catalysed by 3-oxoacyl-[acyl-carrier protein] reductase: 101489757, 101498367, 101498708, 101511389.
Step 19: (3R)-3-Hydroxydodecanoyl-[acyl-carrier protein] <=> trans-Dodec-2-enoyl-[acp]. (3R)-3-Hydroxydodecanoyl-[acyl-carrier protein] <=> trans-Dodec-2-enoyl-[acp] + H2O (R04965, EC 4.2.1.59). Catalysed by 3-hydroxyacyl-[acyl-carrier-protein] dehydratase: 101491266, 101509972.
Step 20: trans-Dodec-2-enoyl-[acp] <=> Dodecanoyl-[acyl-carrier protein]. Dodecanoyl-[acyl-carrier protein] + NAD+ <=> trans-Dodec-2-enoyl-[acp] + NADH + H+ (R04724, EC 1.3.1.9). Catalysed by enoyl-[acyl-carrier protein] reductase I: 101501718, 101503362. Alternatively: Dodecanoyl-[acyl-carrier protein] + NADP+ <=> trans-Dodec-2-enoyl-[acp] + NADPH + H+ (R04725, EC 1.3.1.10, 1.3.1.-). Catalysed by enoyl-[acyl-carrier protein] reductase I: 101501718, 101503362; mitochondrial enoyl-[acyl-carrier protein] reductase / trans-2-enoyl-CoA reductase: 101497450.
Step 21: Dodecanoyl-[acyl-carrier protein] + Malonyl-[acyl-carrier protein] => 3-Oxotetradecanoyl-[acp]. Dodecanoyl-[acyl-carrier protein] + Malonyl-[acyl-carrier protein] <=> 3-Oxotetradecanoyl-[acp] + CO2 + Acyl-carrier protein (R04726, EC 2.3.1.179). Catalysed by 3-oxoacyl-[acyl-carrier-protein] synthase II: 101490506, 101491586, 101491705, 101501420, 101512172.
Step 22: 3-Oxotetradecanoyl-[acp] <=> (3R)-3-Hydroxytetradecanoyl-[acyl-carrier protein]. (3R)-3-Hydroxytetradecanoyl-[acyl-carrier protein] + NADP+ <=> 3-Oxotetradecanoyl-[acp] + NADPH + H+ (R04566, EC 1.1.1.100). Catalysed by 3-oxoacyl-[acyl-carrier protein] reductase: 101489757, 101498367, 101498708, 101511389.
Step 23: (3R)-3-Hydroxytetradecanoyl-[acyl-carrier protein] <=> trans-Tetradec-2-enoyl-[acp]. (3R)-3-Hydroxytetradecanoyl-[acyl-carrier protein] <=> trans-Tetradec-2-enoyl-[acp] + H2O (R04568, EC 4.2.1.59). Catalysed by 3-hydroxyacyl-[acyl-carrier-protein] dehydratase: 101491266, 101509972.
Step 24: trans-Tetradec-2-enoyl-[acp] <=> Tetradecanoyl-[acp]. Tetradecanoyl-[acp] + NAD+ <=> trans-Tetradec-2-enoyl-[acp] + NADH + H+ (R04966, EC 1.3.1.9). Catalysed by enoyl-[acyl-carrier protein] reductase I: 101501718, 101503362. Alternatively: Tetradecanoyl-[acp] + NADP+ <=> trans-Tetradec-2-enoyl-[acp] + NADPH + H+ (R04967, EC 1.3.1.10, 1.3.1.-). Catalysed by enoyl-[acyl-carrier protein] reductase I: 101501718, 101503362; mitochondrial enoyl-[acyl-carrier protein] reductase / trans-2-enoyl-CoA reductase: 101497450.
Step 25: Tetradecanoyl-[acp] + Malonyl-[acyl-carrier protein] => 3-Oxohexadecanoyl-[acp]. Tetradecanoyl-[acp] + Malonyl-[acyl-carrier protein] <=> 3-Oxohexadecanoyl-[acp] + CO2 + Acyl-carrier protein (R04968, EC 2.3.1.179). Catalysed by 3-oxoacyl-[acyl-carrier-protein] synthase II: 101490506, 101491586, 101491705, 101501420, 101512172.
Step 26: 3-Oxohexadecanoyl-[acp] <=> (3R)-3-Hydroxypalmitoyl-[acyl-carrier protein]. (3R)-3-Hydroxypalmitoyl-[acyl-carrier protein] + NADP+ <=> 3-Oxohexadecanoyl-[acp] + NADPH + H+ (R04543, EC 1.1.1.100). Catalysed by 3-oxoacyl-[acyl-carrier protein] reductase: 101489757, 101498367, 101498708, 101511389.
Step 27: (3R)-3-Hydroxypalmitoyl-[acyl-carrier protein] <=> trans-Hexadec-2-enoyl-[acp]. (3R)-3-Hydroxypalmitoyl-[acyl-carrier protein] <=> trans-Hexadec-2-enoyl-[acp] + H2O (R04544, EC 4.2.1.59). Catalysed by 3-hydroxyacyl-[acyl-carrier-protein] dehydratase: 101491266, 101509972.
Step 28: trans-Hexadec-2-enoyl-[acp] <=> Hexadecanoyl-[acp]. Hexadecanoyl-[acp] + NAD+ <=> trans-Hexadec-2-enoyl-[acp] + NADH + H+ (R04969, EC 1.3.1.9). Catalysed by enoyl-[acyl-carrier protein] reductase I: 101501718, 101503362. Alternatively: Hexadecanoyl-[acp] + NADP+ <=> trans-Hexadec-2-enoyl-[acp] + NADPH + H+ (R04970, EC 1.3.1.10, 1.3.1.-). Catalysed by enoyl-[acyl-carrier protein] reductase I: 101501718, 101503362; mitochondrial enoyl-[acyl-carrier protein] reductase / trans-2-enoyl-CoA reductase: 101497450.

Fatty acid biosynthesis, initiation (module M00082, complete in this genome):
Step 1: Acetyl-CoA <=> Malonyl-CoA. ATP + Acetyl-CoA + HCO3- <=> ADP + Orthophosphate + Malonyl-CoA (R00742, EC 6.4.1.2). Catalysed by acetyl-CoA carboxylase, biotin carboxylase subunit: 101505461; acetyl-CoA carboxylase carboxyl transferase subunit alpha: 101514765; acetyl-CoA carboxylase carboxyl transferase subunit beta: accD (6797490); acetyl-CoA carboxylase biotin carboxyl carrier protein: 101488597, 101496375, 101507139; acetyl-CoA carboxylase / biotin carboxylase 1: 101511239.
Step 2: Malonyl-CoA => Malonyl-[acyl-carrier protein]. Malonyl-CoA + Acyl-carrier protein <=> CoA + Malonyl-[acyl-carrier protein] (R01626, EC 2.3.1.39). Catalysed by [acyl-carrier-protein] S-malonyltransferase: 101488982.
Step 3: From the substrate of step 1: Acetyl-CoA => Acetyl-[acyl-carrier protein]. Reaction R01624. No gene is listed for this step.
Step 4: Acetyl-[acyl-carrier protein] + Malonyl-[acyl-carrier protein] => Acetoacetyl-[acp]. Reaction R04355 (101490506, 101491586, 101491705, 101501420, 101512172), as in step 1 of module M00083.
* Alternative to steps 3-4: Acetyl-CoA + Malonyl-[acyl-carrier protein] => Acetoacetyl-[acp]. Acetyl-CoA + Malonyl-[acyl-carrier protein] <=> Acetoacetyl-[acp] + CoA + CO2 (R10707, EC 2.3.1.180). Catalysed by 3-oxoacyl-[acyl-carrier-protein] synthase III: 101495913, 101510511.

Further reactions:
* Hexadecanoic acid => Palmitoyl-CoA. ATP + Hexadecanoic acid + CoA <=> AMP + Palmitoyl-CoA + Diphosphate (R01280, EC 6.2.1.3). Catalysed by long-chain-fatty-acid---CoA ligase: 101490490, 101494185, 101497724, 101498056, 101499180, 101499496, 101505979, 101506008, 101506057, 101512762, 101512948.
* Acyl-[acyl-carrier protein] + Malonyl-[acyl-carrier protein] => 3-Oxoacyl-[acyl-carrier protein]. Acyl-[acyl-carrier protein] + Malonyl-[acyl-carrier protein] <=> 3-Oxoacyl-[acyl-carrier protein] + CO2 + Acyl-carrier protein (R02768, EC 2.3.1.179). Catalysed by 3-oxoacyl-[acyl-carrier-protein] synthase II: 101490506, 101491586, 101491705, 101501420, 101512172.
* 3-Oxoacyl-[acyl-carrier protein] <=> (3R)-3-Hydroxyacyl-[acyl-carrier protein]. (3R)-3-Hydroxyacyl-[acyl-carrier protein] + NADP+ <=> 3-Oxoacyl-[acyl-carrier protein] + NADPH + H+ (R02767, EC 1.1.1.100). Catalysed by 3-oxoacyl-[acyl-carrier protein] reductase: 101489757, 101498367, 101498708, 101511389.
* (3R)-3-Hydroxyacyl-[acyl-carrier protein] <=> trans-2,3-Dehydroacyl-[acyl-carrier protein]. (3R)-3-Hydroxyacyl-[acyl-carrier protein] <=> trans-2,3-Dehydroacyl-[acyl-carrier protein] + H2O (R10208, EC 4.2.1.59). Catalysed by 3-hydroxyacyl-[acyl-carrier-protein] dehydratase: 101491266, 101509972.
* trans-2,3-Dehydroacyl-[acyl-carrier protein] <=> Acyl-[acyl-carrier protein]. Acyl-[acyl-carrier protein] + NAD+ <=> trans-2,3-Dehydroacyl-[acyl-carrier protein] + NADH + H+ (R01403, EC 1.3.1.9). Catalysed by enoyl-[acyl-carrier protein] reductase I: 101501718, 101503362.
* trans-2,3-Dehydroacyl-[acyl-carrier protein] <=> Acyl-[acyl-carrier protein]. Acyl-[acyl-carrier protein] + NADP+ <=> trans-2,3-Dehydroacyl-[acyl-carrier protein] + NADPH + H+ (R01404, EC 1.3.1.10, 1.3.1.-). Catalysed by enoyl-[acyl-carrier protein] reductase I: 101501718, 101503362; mitochondrial enoyl-[acyl-carrier protein] reductase / trans-2-enoyl-CoA reductase: 101497450.
* Hexadecanoyl-[acp] + Malonyl-[acyl-carrier protein] => 3-Oxostearoyl-[acp]. Hexadecanoyl-[acp] + Malonyl-[acyl-carrier protein] <=> 3-Oxostearoyl-[acp] + Acyl-carrier protein + CO2 (R07762, EC 2.3.1.179). Catalysed by 3-oxoacyl-[acyl-carrier-protein] synthase II: 101490506, 101491586, 101491705, 101501420, 101512172.
* 3-Oxostearoyl-[acp] <=> (3R)-3-Hydroxyoctadecanoyl-[acyl-carrier protein]. 3-Oxostearoyl-[acp] + NADPH + H+ <=> (3R)-3-Hydroxyoctadecanoyl-[acyl-carrier protein] + NADP+ (R07763, EC 1.1.1.100). Catalysed by 3-oxoacyl-[acyl-carrier protein] reductase: 101489757, 101498367, 101498708, 101511389.
* (3R)-3-Hydroxyoctadecanoyl-[acyl-carrier protein] <=> (2E)-Octadecenoyl-[acp]. (3R)-3-Hydroxyoctadecanoyl-[acyl-carrier protein] <=> (2E)-Octadecenoyl-[acp] + H2O (R07764, EC 2.3.1.-, 4.2.1.-). Catalysed by 3-hydroxyacyl-[acyl-carrier-protein] dehydratase: 101491266, 101509972.
* (2E)-Octadecenoyl-[acp] <=> Octadecanoyl-[acyl-carrier protein]. (2E)-Octadecenoyl-[acp] + NADH + H+ <=> Octadecanoyl-[acyl-carrier protein] + NAD+ (R07765, EC 1.3.1.9). Catalysed by enoyl-[acyl-carrier protein] reductase I: 101501718, 101503362.
* Octadecanoyl-[acyl-carrier protein] => Oleoyl-[acyl-carrier protein]. Octadecanoyl-[acyl-carrier protein] + 2 Reduced ferredoxin + Oxygen + 2 H+ <=> Oleoyl-[acyl-carrier protein] + 2 Oxidized ferredoxin + 2 H2O (R03370, EC 1.14.19.2). Catalysed by acyl-[acyl-carrier protein] desaturase: 101499266, 101507940.
* Oleoyl-[acyl-carrier protein] => (9Z)-Octadecenoic acid. Oleoyl-[acyl-carrier protein] + H2O <=> Acyl-carrier protein + (9Z)-Octadecenoic acid (R02814, EC 3.1.2.14). Catalysed by fatty acyl-ACP thioesterase A: 101493277.
* Octadecanoyl-[acyl-carrier protein] => Octadecanoic acid. Octadecanoyl-[acyl-carrier protein] + H2O <=> Acyl-carrier protein + Octadecanoic acid (R08163, EC 3.1.2.14). Catalysed by fatty acyl-ACP thioesterase A: 101493277.
* Octanoyl-[acp] => Octanoic acid. Octanoyl-[acp] + H2O <=> Acyl-carrier protein + Octanoic acid (R08157, EC 3.1.2.21). Catalysed by fatty acyl-ACP thioesterase B: 101502796, 101506785, 101507613.
* Decanoyl-[acp] => Decanoic acid. Decanoyl-[acp] + H2O <=> Acyl-carrier protein + Decanoic acid (R08158, EC 3.1.2.21). Catalysed by fatty acyl-ACP thioesterase B: 101502796, 101506785, 101507613.
* Dodecanoyl-[acyl-carrier protein] => Dodecanoic acid. Dodecanoyl-[acyl-carrier protein] + H2O <=> Acyl-carrier protein + Dodecanoic acid (R04014, EC 3.1.2.14, 3.1.2.21). Catalysed by fatty acyl-ACP thioesterase B: 101502796, 101506785, 101507613.
* Tetradecanoyl-[acp] => Tetradecanoic acid. Tetradecanoyl-[acp] + H2O <=> Acyl-carrier protein + Tetradecanoic acid (R08159, EC 3.1.2.14). Catalysed by fatty acyl-ACP thioesterase B: 101502796, 101506785, 101507613.
* Hexadecanoyl-[acp] => Hexadecanoic acid. Hexadecanoyl-[acp] + H2O <=> Acyl-carrier protein + Hexadecanoic acid (R01706, EC 3.1.2.14). Catalysed by fatty acyl-ACP thioesterase B: 101502796, 101506785, 101507613.
* Hexadecanoyl-[acp] => Hexadecenoyl-[acyl-carrier protein]. Hexadecanoyl-[acp] + 2 Reduced ferredoxin + Oxygen + 2 H+ <=> Hexadecenoyl-[acyl-carrier protein] + 2 Oxidized ferredoxin + 2 H2O (R08161, EC 1.14.19.2). Catalysed by acyl-[acyl-carrier protein] desaturase: 101499266, 101507940.
* Hexadecenoyl-[acyl-carrier protein] => (9Z)-Hexadecenoic acid. Hexadecenoyl-[acyl-carrier protein] + H2O <=> Acyl-carrier protein + (9Z)-Hexadecenoic acid (R08162, EC 3.1.2.14). Catalysed by fatty acyl-ACP thioesterase A: 101493277.
* Long-chain fatty acid => Long-chain acyl-CoA. ATP + Long-chain fatty acid + CoA <=> AMP + Diphosphate + Long-chain acyl-CoA (R00390, EC 6.2.1.3). Catalysed by long-chain-fatty-acid---CoA ligase: 101490490, 101494185, 101497724, 101498056, 101499180, 101499496, 101505979, 101506008, 101506057, 101512762, 101512948.
* Malonate => Malonyl-CoA. ATP + Malonate + CoA <=> AMP + Diphosphate + Malonyl-CoA (R12300, EC 6.2.1.76, 6.2.1.-). Catalysed by malonyl-CoA/methylmalonyl-CoA synthetase: 101497000, 101510623.
* Long-chain acyl-[acyl-carrier protein] => Long-chain fatty acid. Long-chain acyl-[acyl-carrier protein] + H2O <=> Acyl-carrier protein + Long-chain fatty acid (R12329, EC 3.1.2.14, 3.1.2.21). Catalysed by fatty acyl-ACP thioesterase B: 101502796, 101506785, 101507613; fatty acyl-ACP thioesterase A: 101493277.

Other genes on the map:
* 101495415: acyl carrier protein 1, mitochondrial [K03955]
* 101497654: acyl carrier protein 3, mitochondrial [K03955]
* 101515192: acyl carrier protein 2, mitochondrial [K03955]

Modules complete in this genome:
* beta-Oxidation, acyl-CoA synthesis (M00086)
* Fatty acid biosynthesis, initiation (M00082)
* Fatty acid biosynthesis, elongation (M00083)
